One subsystem of EMBL GEMs Corynebacterium frankenforstense DSM 45800 ST18, a genome-scale metabolic model of Corynebacterium frankenforstense DSM 45800 ST18: 6 reactions and 4 genes.
The model file names no subsystems; reactions are grouped by the subsystem or pathway that their identifiers have in BiGG, VMH, KEGG or MetaCyc, so a group may be only a fragment of its pathway.

1. Allantoinase, EC 3.5.2.5
   Allantoin + H2O → Allantoate + H+  (cytosol)

2. GLYCL 2, EC 2.1.2.10
   CO2 + 5,10-Methylenetetrahydrofolate + NADH + Ammonium → Glycine + NAD+ + 5,6,7,8-Tetrahydrofolate  (cytosol)
   Genes: WP_075664243.1

3. Carboxylic acid dissociation
   CO2 + H2O ⇌ Carbonic acid  (cytosol)
   Genes: WP_083666956.1

4. Nitric oxide dioxygenase, EC 1.14.12.17
   NADH + 2 Nitric oxide + 2 O2 → H+ + NAD+ + 2 Nitrate  (cytosol)
   Genes: WP_075663101.1

5. Nitric oxide dioxygenase, EC 1.14.12.17
   NADPH + 2 Nitric oxide + 2 O2 → H+ + NADP+ + 2 Nitrate  (cytosol)
   Genes: WP_075663101.1

6. Ureidoglycolate hydrolase, EC 3.5.3.19
   2 H+ + H2O + (-)-Ureidoglycolate → CO2 + Glyoxylate + 2 Ammonium  (cytosol)
   Genes: WP_075664901.1

Genes: WP_075664243.1, WP_083666956.1, WP_075663101.1, WP_075664901.1

Subsystem: Nitrogen metabolism